One subsystem of phaeogem Hapterophycus canaliculatus MALE, a genome-scale metabolic model of Hapterophycus canaliculatus: 6 reactions and 83 genes.

- 2-phospho-D-glycerate <=> phosphoenolpyruvate + H2O in the cytosol. 2-Phospho-D-glycerate hydro-lyase, encoded by (H_canaliculatus_M_contigs1729_1_1 and H_canaliculatus_M_contigs11350_2_1) or (H_canaliculatus_M_contigs47197_1_1) or (H_canaliculatus_M_contigs612_3_2) or (H_canaliculatus_M_contigs60569_1_1) or (H_canaliculatus_M_contigs60569_1_1 and H_canaliculatus_M_contigs47197_1_1 and H_canaliculatus_M_contigs49682_1_1 and H_canaliculatus_M_contigs23825_1_1) or (H_canaliculatus_M_contigs23825_1_1) or (H_canaliculatus_M_contigs49682_1_1) or (H_canaliculatus_M_contigs49682_1_1 and H_canaliculatus_M_contigs23825_1_1) or (H_canaliculatus_M_contigs1729_1_1) or (H_canaliculatus_M_contigs60569_1_1 and H_canaliculatus_M_contigs49682_1_1 and H_canaliculatus_M_contigs23825_1_1).
- H+ + phosphoenolpyruvate + ADP => pyruvate + ATP in the cytosol. ATP:pyruvate O2-phosphotransferase, encoded by (H_canaliculatus_M_contigs59746_1_1) or (H_canaliculatus_M_contigs24061_1_1) or (H_canaliculatus_M_contigs20497_1_1) or (H_canaliculatus_M_contigs5565_3_1) or (H_canaliculatus_M_contigs72628_1_1) or (H_canaliculatus_M_contigs35184_1_1) or (H_canaliculatus_M_contigs27304_1_1) or (H_canaliculatus_M_contigs26650_1_1) or (H_canaliculatus_M_contigs3730_1_1) or (H_canaliculatus_M_contigs72628_1_1 and H_canaliculatus_M_contigs26650_1_1 and H_canaliculatus_M_contigs39993_1_1) or (H_canaliculatus_M_contigs59746_1_1 and H_canaliculatus_M_contigs24061_1_1) or (H_canaliculatus_M_contigs5565_3_1 and H_canaliculatus_M_contigs27304_1_1 and H_canaliculatus_M_contigs35184_1_1 and H_canaliculatus_M_contigs38478_1_1) or (H_canaliculatus_M_contigs5565_3_1 and H_canaliculatus_M_contigs35184_1_1 and H_canaliculatus_M_contigs38478_1_1) or (H_canaliculatus_M_contigs46176_1_1) or (H_canaliculatus_M_contigs35184_1_1 and H_canaliculatus_M_contigs38478_1_1) or (H_canaliculatus_M_contigs39993_1_1) or (H_canaliculatus_M_contigs48587_1_1 and H_canaliculatus_M_contigs42323_1_1) or (H_canaliculatus_M_contigs42862_1_1) or (H_canaliculatus_M_contigs77022_1_1) or (H_canaliculatus_M_contigs43943_1_1).
- 2-phospho-D-glycerate <=> 3-phospho-D-glycerate in the cytosol. phosphoglycerate mutase, encoded by (H_canaliculatus_M_contigs3350_2_1 and H_canaliculatus_M_contigs23995_1_1) or (H_canaliculatus_M_contigs78443_1_1 and H_canaliculatus_M_contigs28837_1_1 and H_canaliculatus_M_contigs14707_1_1) or (H_canaliculatus_M_contigs11254_1_2) or (H_canaliculatus_M_contigs41425_1_1 and H_canaliculatus_M_contigs43831_1_1) or (H_canaliculatus_M_contigs34011_1_1) or (H_canaliculatus_M_contigs11946_2_1) or (H_canaliculatus_M_contigs27675_1_1) or (H_canaliculatus_M_contigs11892_1_1) or (H_canaliculatus_M_contigs7398_1_1) or (H_canaliculatus_M_contigs52991_1_1 and H_canaliculatus_M_contigs57855_1_1) or (H_canaliculatus_M_contigs41425_1_1) or (H_canaliculatus_M_contigs78397_1_1).
- 3-phospho-D-glycerate + ATP <=> 3-phospho-D-glyceroyl phosphate + ADP in the cytosol. ATP:3-phospho-D-glycerate 1-phosphotransferase, encoded by (H_canaliculatus_M_contigs5043_2_1) or (H_canaliculatus_M_contigs15538_2_1) or (H_canaliculatus_M_contigs22160_1_1) or (H_canaliculatus_M_contigs17127_1_1) or (H_canaliculatus_M_contigs8758_1_1) or (H_canaliculatus_M_contigs17127_1_1 and H_canaliculatus_M_contigs61987_1_1 and H_canaliculatus_M_contigs40760_1_1) or (H_canaliculatus_M_contigs26095_1_1) or (H_canaliculatus_M_contigs10729_1_1 and H_canaliculatus_M_contigs31503_1_1 and H_canaliculatus_M_contigs73495_2_1 and H_canaliculatus_M_contigs26095_1_1) or (H_canaliculatus_M_contigs1670_1_1) or (H_canaliculatus_M_contigs15538_1_1) or (H_canaliculatus_M_contigs1426_1_1) or (H_canaliculatus_M_contigs53436_1_1 and H_canaliculatus_M_contigs15050_2_1) or (H_canaliculatus_M_contigs30164_1_1) or (H_canaliculatus_M_contigs5471_2_2) or (H_canaliculatus_M_contigs15050_1_1) or (H_canaliculatus_M_contigs15538_2_1 and H_canaliculatus_M_contigs15050_1_1) or (H_canaliculatus_M_contigs40760_1_1) or (H_canaliculatus_M_contigs15538_2_1 and H_canaliculatus_M_contigs53436_1_1 and H_canaliculatus_M_contigs15050_2_1 and H_canaliculatus_M_contigs1426_1_1 and H_canaliculatus_M_contigs15050_1_1) or (H_canaliculatus_M_contigs61987_1_1 and H_canaliculatus_M_contigs40760_1_1) or (H_canaliculatus_M_contigs1426_1_1 and H_canaliculatus_M_contigs15538_2_1 and H_canaliculatus_M_contigs15050_1_1) or (H_canaliculatus_M_contigs8758_1_1 and H_canaliculatus_M_contigs4811_1_1 and H_canaliculatus_M_contigs5471_2_2) or (H_canaliculatus_M_contigs16910_1_1 and H_canaliculatus_M_contigs22160_1_1 and H_canaliculatus_M_contigs30164_1_1) or (H_canaliculatus_M_contigs4811_1_1) or (H_canaliculatus_M_contigs10729_1_1 and H_canaliculatus_M_contigs31503_1_1 and H_canaliculatus_M_contigs73495_2_1) or (H_canaliculatus_M_contigs1917_1_1).
- D-glyceraldehyde 3-phosphate + phosphate + NAD+ <=> H+ + 3-phospho-D-glyceroyl phosphate + NADH in the cytosol. D-Glyceraldehyde-3-phosphate:NAD+ oxidoreductase(phosphorylating), encoded by (H_canaliculatus_M_contigs24095_1_1) or (H_canaliculatus_M_contigs1939_2_1) or (H_canaliculatus_M_contigs47280_1_1) or (H_canaliculatus_M_contigs76145_1_1 and H_canaliculatus_M_contigs12996_1_2) or (H_canaliculatus_M_contigs5931_2_1 and H_canaliculatus_M_contigs5931_1_1) or (H_canaliculatus_M_contigs26651_2_1) or (H_canaliculatus_M_contigs36595_1_1 and H_canaliculatus_M_contigs24239_1_1) or (H_canaliculatus_M_contigs76145_1_1) or (H_canaliculatus_M_contigs31333_1_1 and H_canaliculatus_M_contigs12726_1_1) or (H_canaliculatus_M_contigs24239_1_1) or (H_canaliculatus_M_contigs5931_2_1) or (H_canaliculatus_M_contigs31333_1_1) or (H_canaliculatus_M_contigs36595_1_1) or (H_canaliculatus_M_contigs12726_1_1) or (H_canaliculatus_M_contigs5931_1_1) or (H_canaliculatus_M_contigs19476_1_2) or (H_canaliculatus_M_contigs17842_1_1) or (H_canaliculatus_M_contigs60920_1_1) or (H_canaliculatus_M_contigs529_3_2) or (H_canaliculatus_M_contigs17869_1_1).
- D-glyceraldehyde 3-phosphate <=> glycerone phosphate in the cytosol. D-Glyceraldehyde-3-phosphate ketol-isomerase, encoded by (H_canaliculatus_M_contigs36374_1_1) or (H_canaliculatus_M_contigs14866_1_1 and H_canaliculatus_M_contigs52969_1_1) or (H_canaliculatus_M_contigs26651_2_1) or (H_canaliculatus_M_contigs1939_2_1) or (H_canaliculatus_M_contigs52969_1_1) or (H_canaliculatus_M_contigs15538_2_1 and H_canaliculatus_M_contigs53436_1_1 and H_canaliculatus_M_contigs15050_2_1 and H_canaliculatus_M_contigs1426_1_1 and H_canaliculatus_M_contigs15050_1_1) or (H_canaliculatus_M_contigs12726_1_1) or (H_canaliculatus_M_contigs67551_1_1) or (H_canaliculatus_M_contigs14866_1_1) or (H_canaliculatus_M_contigs19476_1_2) or (H_canaliculatus_M_contigs17842_1_1) or (H_canaliculatus_M_contigs8758_1_1 and H_canaliculatus_M_contigs4811_1_1 and H_canaliculatus_M_contigs5471_2_2) or (H_canaliculatus_M_contigs31333_1_1) or (H_canaliculatus_M_contigs60920_1_1).

Genes: H_canaliculatus_M_contigs1729_1_1, H_canaliculatus_M_contigs11350_2_1, H_canaliculatus_M_contigs47197_1_1, H_canaliculatus_M_contigs612_3_2, H_canaliculatus_M_contigs60569_1_1, H_canaliculatus_M_contigs49682_1_1, H_canaliculatus_M_contigs23825_1_1, H_canaliculatus_M_contigs3350_2_1, H_canaliculatus_M_contigs23995_1_1, H_canaliculatus_M_contigs78443_1_1, H_canaliculatus_M_contigs28837_1_1, H_canaliculatus_M_contigs14707_1_1, H_canaliculatus_M_contigs11254_1_2, H_canaliculatus_M_contigs41425_1_1, H_canaliculatus_M_contigs43831_1_1, H_canaliculatus_M_contigs34011_1_1, H_canaliculatus_M_contigs11946_2_1, H_canaliculatus_M_contigs27675_1_1, H_canaliculatus_M_contigs11892_1_1, H_canaliculatus_M_contigs7398_1_1, H_canaliculatus_M_contigs52991_1_1, H_canaliculatus_M_contigs57855_1_1, H_canaliculatus_M_contigs78397_1_1, H_canaliculatus_M_contigs24095_1_1, H_canaliculatus_M_contigs1939_2_1, H_canaliculatus_M_contigs47280_1_1, H_canaliculatus_M_contigs76145_1_1, H_canaliculatus_M_contigs12996_1_2, H_canaliculatus_M_contigs5931_2_1, H_canaliculatus_M_contigs5931_1_1, H_canaliculatus_M_contigs26651_2_1, H_canaliculatus_M_contigs36595_1_1, H_canaliculatus_M_contigs24239_1_1, H_canaliculatus_M_contigs31333_1_1, H_canaliculatus_M_contigs12726_1_1, H_canaliculatus_M_contigs19476_1_2, H_canaliculatus_M_contigs17842_1_1, H_canaliculatus_M_contigs60920_1_1, H_canaliculatus_M_contigs529_3_2, H_canaliculatus_M_contigs17869_1_1, H_canaliculatus_M_contigs59746_1_1, H_canaliculatus_M_contigs24061_1_1, H_canaliculatus_M_contigs20497_1_1, H_canaliculatus_M_contigs5565_3_1, H_canaliculatus_M_contigs72628_1_1, H_canaliculatus_M_contigs35184_1_1, H_canaliculatus_M_contigs27304_1_1, H_canaliculatus_M_contigs26650_1_1, H_canaliculatus_M_contigs3730_1_1, H_canaliculatus_M_contigs39993_1_1, H_canaliculatus_M_contigs38478_1_1, H_canaliculatus_M_contigs46176_1_1, H_canaliculatus_M_contigs48587_1_1, H_canaliculatus_M_contigs42323_1_1, H_canaliculatus_M_contigs42862_1_1, H_canaliculatus_M_contigs77022_1_1, H_canaliculatus_M_contigs43943_1_1, H_canaliculatus_M_contigs5043_2_1, H_canaliculatus_M_contigs15538_2_1, H_canaliculatus_M_contigs22160_1_1, H_canaliculatus_M_contigs17127_1_1, H_canaliculatus_M_contigs8758_1_1, H_canaliculatus_M_contigs61987_1_1, H_canaliculatus_M_contigs40760_1_1, H_canaliculatus_M_contigs26095_1_1, H_canaliculatus_M_contigs10729_1_1, H_canaliculatus_M_contigs31503_1_1, H_canaliculatus_M_contigs73495_2_1, H_canaliculatus_M_contigs1670_1_1, H_canaliculatus_M_contigs15538_1_1, H_canaliculatus_M_contigs1426_1_1, H_canaliculatus_M_contigs53436_1_1, H_canaliculatus_M_contigs15050_2_1, H_canaliculatus_M_contigs30164_1_1, H_canaliculatus_M_contigs5471_2_2, H_canaliculatus_M_contigs15050_1_1, H_canaliculatus_M_contigs4811_1_1, H_canaliculatus_M_contigs16910_1_1, H_canaliculatus_M_contigs1917_1_1, H_canaliculatus_M_contigs36374_1_1, H_canaliculatus_M_contigs14866_1_1, H_canaliculatus_M_contigs52969_1_1, H_canaliculatus_M_contigs67551_1_1

Subsystem: glycerol degradation to butanol